RNA processing > RNA surveillance > exosome complex > associated co-factor activities > Nuclear Exosome Targeting (NEXT) activation complex > component RBM7
Brassica rapa, MapMan bin assignment (PLAZA 5.0)

Identifier: 16.4.1.2.3.2
Parent bin: RNA processing > RNA surveillance > exosome complex > associated co-factor activities > Nuclear Exosome Targeting (NEXT) activation complex

Genes assigned to this bin (1):
- BraA09t38444Z
